AGORA2 Actinomyces sp HPA0247: Aminosugar metabolism
Organism: Actinomyces sp HPA0247
12 reactions and 12 genes.

reaction | equation | compartment | EC | gene rule | PMID
AHEXASE3: Hexosaminidase | N,N-diacetylchitobiose + H2O <=> 2 N-acetyl-D-glucosamine | cytosol | 3.2.1.52 | HMPREF1478_RS00645 | -
ACGAM2E: N-Acetylglucosamine 2-Epimerase | N-acetyl-D-glucosamine <=> N-acetyl-D-mannosamine | cytosol | 5.1.3.8 | HMPREF1478_RS02680 or HMPREF1478_RS01235 | -
AMANAPEr: N-acetylmannosamine 6-phosphate epimerase | N-acetyl-D-mannosamine 6-phosphate(2-) <=> N-acetyl-D-glucosamine 6-phosphate(2-) | cytosol | 5.1.3.9 | HMPREF1478_RS07960 | -
AGDC: N-Acetylglucosamine-6-Phosphate Deacetylase | N-acetyl-D-glucosamine 6-phosphate(2-) + H2O => Acetate + D-Glucosamine 6-phosphate | cytosol | 3.5.1.25 | HMPREF1478_RS05845 | -
G6PDA: Glucosamine-6-Phosphate Deaminase | D-Glucosamine 6-phosphate + H2O => D-Fructose 6-phosphate + Ammonium | cytosol | 3.5.99.6 | HMPREF1478_RS00260 | -
GF6PTA: Glutamine-Fructose-6-Phosphate Transaminase | D-Fructose 6-phosphate + L-glutamine => D-Glucosamine 6-phosphate + L-glutamate | cytosol | 2.6.1.16 | HMPREF1478_RS01335 | -
UAGDP: UDP-N-Acetylglucosamine Diphosphorylase | N-Acetyl-D-glucosamine 1-phosphate + H+ + UTP => Diphosphate + UDP-N-acetyl-alpha-D-glucosamine(2-) | cytosol | 2.7.7.23 | HMPREF1478_RS07335 and HMPREF1478_RS07335 | -
UAG2E: UDP-N-acetylglucosamine 2-epimerase | UDP-N-acetyl-alpha-D-glucosamine(2-) <=> UDP-N-acetyl-D-mannosamine | cytosol | 5.1.3.14 | - | -
UACMAMAT: beta-1,4-N-acetylmannosaminyltransferase | UDP-N-acetyl-D-mannosamine + Undecaprenyl diphospho N-acetyl-glucosamine <=> N-Acetyl-beta-D-mannosaminyl-1,4-N-acetyl-D- glucosaminyldiphosphoundecaprenol + H+ + UDP | cytosol | 2.4.1.187 | - | -
UAG4E: UDP-N-Acetylglucosamine 4-Epimerase | UDP-N-acetyl-alpha-D-glucosamine(2-) <=> UDP-N-acetyl-D-galactosamine(2-) | cytosol | 5.1.3.7 | HMPREF1478_RS07110 or HMPREF1478_RS00565 | -
UAGCVT_r: UDP-N-acetylglucosamine 1-carboxyvinyltransferase (EC 2.5.1.7) | Phosphoenolpyruvate + UDP-N-acetyl-alpha-D-glucosamine(2-) <=> phosphate + UDP-N-acetyl-3-O-(1-carboxyvinyl)-D-glucosamine | cytosol | 2.5.1.7 | HMPREF1478_RS06310 | -
UDPGALM: UDPgalactopyranose mutase | UDP-D-galactose(2-) => UDP-D-galacto-1,4-furanose | cytosol | 5.4.99.9 | HMPREF1478_RS05555 | -

Genes: HMPREF1478_RS02680, HMPREF1478_RS01235, HMPREF1478_RS05845, HMPREF1478_RS00645, HMPREF1478_RS07960, HMPREF1478_RS00260, HMPREF1478_RS01335, HMPREF1478_RS07110, HMPREF1478_RS00565, HMPREF1478_RS06310, HMPREF1478_RS07335, HMPREF1478_RS05555